# Arginine biosynthesis - Brevibacillus composti
KEGG pathway bcop00220
Organism: Brevibacillus composti (Prokaryotes > Bacteria > Bacilli > Brevibacillus)
Genes are placed on KEGG's reference pathway by orthology. The organism may not use every step.
Class: Metabolism > Amino acid metabolism

Ornithine biosynthesis, glutamate => ornithine (module M00028, complete in this genome):
1. L-Glutamate => N-Acetyl-L-glutamate. Acetyl-CoA + L-Glutamate <=> CoA + N-Acetyl-L-glutamate (R00259, EC 2.3.1.1). Catalysed by amino-acid N-acetyltransferase: JD108_05955.
2. N-Acetyl-L-glutamate => N-Acetyl-L-glutamate 5-phosphate. ATP + N-Acetyl-L-glutamate <=> ADP + N-Acetyl-L-glutamate 5-phosphate (R02649, EC 2.7.2.8). Catalysed by acetylglutamate kinase: argB (JD108_19965).
3. N-Acetyl-L-glutamate 5-phosphate => N-Acetyl-L-glutamate 5-semialdehyde. N-Acetyl-L-glutamate 5-semialdehyde + Orthophosphate + NADP+ <=> N-Acetyl-L-glutamate 5-phosphate + NADPH + H+ (R03443, EC 1.2.1.38). Catalysed by N-acetyl-gamma-glutamyl-phosphate reductase: JD108_19970.
4. N-Acetyl-L-glutamate 5-semialdehyde => N-Acetylornithine. N-Acetylornithine + 2-Oxoglutarate <=> N-Acetyl-L-glutamate 5-semialdehyde + L-Glutamate (R02283, EC 2.6.1.11). Catalysed by acetylornithine/N-succinyldiaminopimelate aminotransferase: JD108_19960, JD108_08185.
5. N-Acetylornithine => L-Ornithine. N-Acetylornithine + H2O <=> Acetate + L-Ornithine (R00669, EC 3.5.1.16). Catalysed by acetylornithine deacetylase: JD108_14055.

Arginine biosynthesis, ornithine => arginine (module M00844, complete in this genome):
1. Carbamoyl phosphate + L-Ornithine => L-Citrulline. Carbamoyl phosphate + L-Ornithine <=> Orthophosphate + L-Citrulline (R01398, EC 2.1.3.3). Catalysed by ornithine carbamoyltransferase: argF (JD108_19945).
2. L-Citrulline + L-Aspartate => N-(L-Arginino)succinate. ATP + L-Citrulline + L-Aspartate <=> AMP + Diphosphate + N-(L-Arginino)succinate (R01954, EC 6.3.4.5). Catalysed by argininosuccinate synthase: JD108_19920.
3. N-(L-Arginino)succinate => L-Arginine + Fumarate. N-(L-Arginino)succinate <=> Fumarate + L-Arginine (R01086, EC 4.3.2.1). Catalysed by argininosuccinate lyase: argH (JD108_19915), argH (JD108_05650).

Ornithine-ammonia cycle (module M00978, partly present):
1. Ammonia => L-Glutamine. ATP + L-Glutamate + Ammonia <=> ADP + Orthophosphate + L-Glutamine (R00253, EC 6.3.1.2). Catalysed by glutamine synthetase: glnA (JD108_04130), glnA (JD108_10455).
2. L-Glutamine => Carbamoyl phosphate. 2 ATP + L-Glutamine + HCO3- + H2O <=> 2 ADP + Orthophosphate + L-Glutamate + Carbamoyl phosphate (R00575, EC 6.3.5.5). Catalysed by carbamoyl-phosphate synthase large subunit: JD108_19950, carB (JD108_08865); carbamoyl-phosphate synthase small subunit: JD108_19955, carA (JD108_08860).
3. Carbamoyl phosphate => L-Citrulline. Reaction R01398 (argF), as in step 1 of module M00844.
4. L-Citrulline => N-(L-Arginino)succinate. Reaction R01954 (JD108_19920), as in step 2 of module M00844.
5. N-(L-Arginino)succinate => L-Arginine. Reaction R01086 (argH), as in step 3 of module M00844.
6. L-Arginine => CO2 + Ammonia. Reaction R13308. No gene is listed for this step.

Further reactions:
  N-Acetyl-L-citrulline => L-Citrulline. N-Acetyl-L-citrulline + H2O <=> Acetate + L-Citrulline (R09107, EC 3.5.1.16). Catalysed by acetylornithine deacetylase: JD108_14055.
  L-Arginine => L-Ornithine + Urea. L-Arginine + H2O <=> L-Ornithine + Urea (R00551, EC 3.5.3.1). Catalysed by arginase: rocF (JD108_01650).
  L-Glutamate <=> Ammonia. L-Glutamate + NAD+ + H2O <=> 2-Oxoglutarate + Ammonia + NADH + H+ (R00243, EC 1.4.1.2). Catalysed by glutamate dehydrogenase: JD108_21335, JD108_12585.
  Ammonia <=> Carbamoyl phosphate. ATP + Ammonia + HCO3- <=> ADP + Carbamoyl phosphate + H2O (R00150, EC 2.7.2.2). Catalysed by carbamate kinase: arcC (JD108_16470).
  L-Arginine <=> L-Citrulline. 2 L-Arginine + 3 Reduced flavodoxin + 4 Oxygen <=> 2 L-Citrulline + 2 Nitric oxide + 3 Oxidized flavodoxin + 4 H2O (R11711, EC 1.14.14.47). Catalysed by nitric-oxide synthase, bacterial: JD108_11655.
  L-Glutamine => Ammonia. L-Glutamine + H2O <=> L-Glutamate + Ammonia (R00256, EC 3.5.1.2, 6.3.5.5). Catalysed by glutaminase: glsA (JD108_13505); carbamoyl-phosphate synthase large subunit: JD108_19950, carB; carbamoyl-phosphate synthase small subunit: JD108_19955, carA; phosphoribosylformylglycinamidine synthase subunit PurQ / glutaminase: purQ (JD108_02945).
  Urea <=> Urea-1-carboxylate. ATP + Urea + HCO3- <=> ADP + Orthophosphate + Urea-1-carboxylate (R00774, EC 6.3.4.6). Catalysed by urea/guanidine carboxylase: JD108_11550.

Modules complete in this genome:
  Ornithine biosynthesis, glutamate => ornithine (M00028)
  Arginine biosynthesis, ornithine => arginine (M00844)
